Organism: Serratia symbiotica str. Tucson. Proteins placed by automatic annotation (unreviewed entries).

Sub-pathway: phosphatidylglycerol from CDP-diacylglycerol
Step 2 of 2: phosphatidylglycerophosphatase (EC 3.1.3.27). Genes: pgpA (SSYM_2310, E9CP75)
  a 1,2-diacyl-sn-glycero-3-phospho-(1'-sn-glycero-3'-phosphate) + H2O = a 1,2-diacyl-sn-glycero-3-phospho-(1'-sn-glycerol) + phosphate [RHEA:33751]

Pathway: phosphatidylglycerol biosynthesis (phospholipid metabolism) in Serratia symbiotica str. Tucson.
